Other types of O-glycan biosynthesis - Altererythrobacter sp. B11
KEGG pathway alb00514
Organism: Altererythrobacter sp. B11 (Prokaryotes > Bacteria > Alphaproteobacteria > Altererythrobacter)
Projected from a reference pathway through KEGG orthologs, so not all of it need apply to this organism.
Class: Metabolism > Glycan biosynthesis and metabolism

Reactions
* Dolichyl phosphate D-mannose + [Protein]-L-serine <=> Dolichyl phosphate + G13027 (R07620, EC 2.4.1.109). Catalysed by dolichyl-phosphate-mannose-protein mannosyltransferase: AEB_P1517.
* UDP-N-acetyl-D-glucosamine + [Protein]-L-serine <=> UDP + G12573 (R09304, EC 2.4.1.255). Catalysed by protein O-GlcNAc transferase: AEB_P2985.
